Protein processing in endoplasmic reticulum - Capra hircus (goat)
KEGG pathway chx04141
Organism: Capra hircus (goat) (Eukaryotes > Animals > Mammals > Artiodactyla)
Derived from the reference map by orthology, which does not show that the pathway is active here.
Class: Genetic Information Processing > Folding, sorting and degradation

The endoplasmic reticulum (ER) is a subcellular organelle where proteins are folded with the help of lumenal chaperones. Newly synthesized peptides enter the ER via the sec61 pore and are glycosylated. Correctly folded proteins are packaged into transport vesicles that shuttle them to the Golgi complex. Misfolded proteins are retained within the ER lumen in complex with molecular chaperones. Proteins that are terminally misfolded bind to BiP and are directed toward degradation through the proteasome in a process called ER-associated degradation (ERAD). Accumulation of misfolded proteins in the ER causes ER stress and activates a signaling pathway called the unfolded protein response (UPR). In certain severe situations, however, the protective mechanisms activated by the UPR are not sufficient to restore normal ER function and cells die by apoptosis.

Interactions and regulation (reference wiring, genes placed by orthology)
Key: -> activation, -| inhibition, => induced expression, =| repressed expression, --- binding, -+- dissociation, ..> indirect effect, -/- lost interaction, ... state change.
SEC13/SEC31A/SEC31B --- SEC23A group (SEC23A, SEC23B, SEC24C, SEC24D, SEC24B, SEC24A); SAR1A/SAR1B
PREB -> SAR1A/SAR1B
ERO1A/ERO1B -> P4HB group (P4HB, PDIA4, PDIA6, ERP29, TXNDC5)
BCAP31 --- the complex of SSR1 group (SSR1, SSR2, SSR3, SSR4) + SEC61A2 group (SEC61A2, SEC61A1, SEC61B, SEC61G)
SVIP -| UBXN4 group (UBXN4, UBXN1, UBXN2A, UBXN6, UBXN8, NSFL1C); NPLOC4
SVIP --- VCP
UBXN4 group --- VCP
NPLOC4 --- VCP; UFD1
EIF2AK3 phosphorylates EIF2S1
EIF2AK3 -> NFE2L2
EIF2S1 -> ATF4
ATF4 -> DDIT3; PPP1R15A
PPP1R15A -| EIF2S1 (dephosphorylation)
DDIT3 -| BCL2
NFE2L2 -> DDIT3
WFS1 -| ATF6/ATF6B
ATF6/ATF6B -> DDIT3
ERN1 -> TRAF2; XBP1
TRAF2 -> MAP3K5
MAP3K5 -> MAP2K7
MAP2K7 -> MAPK8/MAPK9/MAPK10
XBP1 -> DDIT3
BCL2 -| BAX/BAK1
BAX/BAK1 -> CAPN1/CAPN2

Genes
OST4 (102185578): dolichyl-diphosphooligosaccharide---protein glycosyltransferase subunit 4 [K00730]
102191146: dolichyl-diphosphooligosaccharide---protein glycosyltransferase subunit 4 [K00730]
MOGS (102171985): mannosyl-oligosaccharide glucosidase [K01228; EC 3.2.1.106]
MAN1A1 (102172355): mannosyl-oligosaccharide 1,2-alpha-mannosidase IA [K01230; EC 3.2.1.113]
MAN1A2 (102178963): mannosyl-oligosaccharide 1,2-alpha-mannosidase IB [K01230; EC 3.2.1.113]
MAN1C1 (102182552): mannosyl-oligosaccharide 1,2-alpha-mannosidase IC [K01230; EC 3.2.1.113]
CAPN1 (100861313): calpain-1 catalytic subunit [K01367; EC 3.4.22.52]
NGLY1 (102171687): peptide-N(4)-(N-acetyl-beta- glucosaminyl)asparagine amidase isoform X1 [K01456; EC 3.5.1.52]
BAX (100846984): apoptosis regulator BAX isoform X3 [K02159]
BCL2 (100861254): apoptosis regulator Bcl-2 [K02161]
102174738: S-phase kinase-associated protein 1 [K03094]
SKP1 (108633185): S-phase kinase-associated protein 1 [K03094]
TRAF2 (102184255): TNF receptor-associated factor 2 isoform X1 [K03173; EC 2.3.2.27]
EIF2S1 (100861133): eukaryotic translation initiation factor 2 subunit 1 [K03237]
HSP70.1 (100860849): heat shock protein 70.1 [K03283]
102177850: heat shock 70 kDa protein 1-like [K03283]
102178315: heat shock 70 kDa protein 1B [K03283]
HSPA8 (102182240): heat shock cognate 71 kDa protein [K03283]
HSPA6 (102185412): heat shock 70 kDa protein 6 [K03283]
CUL1 (102189276): cullin-1 [K03347]
CAPN2 (102181227): calpain-2 catalytic subunit [K03853; EC 3.4.22.53]
RBX1 (102187112): E3 ubiquitin-protein ligase RBX1 isoform X1 [K03868; EC 2.3.2.32]
102188771: E3 ubiquitin-protein ligase RBX1 [K03868; EC 2.3.2.32]
HSP90AA1 (100860851): heat shock protein HSP 90-alpha [K04079]
HSP90AB1 (100861006): heat shock protein HSP 90-beta [K04079]
ATF4 (102185072): cyclic AMP-dependent transcription factor ATF-4 [K04374]
MAP3K5 (102172156): mitogen-activated protein kinase kinase kinase 5 [K04426; EC 2.7.11.25]
MAP2K7 (102173178): dual specificity mitogen-activated protein kinase kinase 7 isoform X1 [K04431; EC 2.7.12.2]
MAPK8 (100861087): mitogen-activated protein kinase 8 isoform X1 [K04440; EC 2.7.11.24]
MAPK9 (102170408): mitogen-activated protein kinase 9 isoform X1 [K04440; EC 2.7.11.24]
MAPK10 (102182774): mitogen-activated protein kinase 10 isoform X1 [K04440; EC 2.7.11.24]
DDIT3 (102175557): DNA damage-inducible transcript 3 protein [K04452]
102171726: ubiquilin-3 [K04523]
UBQLN4 (102175914): ubiquilin-4 [K04523]
UBQLN2 (102185079): ubiquilin-2 [K04523]
UBQLN1 (102186397): ubiquilin-1 isoform X1 [K04523]
UBE2J2 (102168931): ubiquitin-conjugating enzyme E2 J2 [K04554; EC 2.3.2.23]
UBE2G2 (102189716): ubiquitin-conjugating enzyme E2 G2 isoform X1 [K04555; EC 2.3.2.23]
PRKN (102172812): E3 ubiquitin-protein ligase parkin [K04556; EC 2.3.2.31]
SSR4 (102191120): translocon-associated protein subunit delta isoform X1 [K04571]
GANAB (102182106): neutral alpha-glucosidase AB isoform X1 [K05546; EC 3.2.1.207]
NFE2L2 (102176737): nuclear factor erythroid 2-related factor 2 [K05638]
UBE2D1 (100861089): ubiquitin-conjugating enzyme E2 D1 [K06689; EC 2.3.2.23]
UBE2D4 (102168669): ubiquitin-conjugating enzyme E2 D4 isoform X1 [K06689; EC 2.3.2.23]
UBE2D2 (102171866): ubiquitin-conjugating enzyme E2 D2 [K06689; EC 2.3.2.23]
UBE2D3 (102174917): ubiquitin-conjugating enzyme E2 D3 isoform X1 [K06689; EC 2.3.2.23]
STT3B (102176834): dolichyl-diphosphooligosaccharide--protein glycosyltransferase subunit STT3B [K07151; EC 2.4.99.18]
STT3A (102184597): dolichyl-diphosphooligosaccharide--protein glycosyltransferase subunit STT3A [K07151; EC 2.4.99.18]
SEC61G (102171662): protein transport protein Sec61 subunit gamma [K07342]
MBTPS2 (102190948): membrane-bound transcription factor site-2 protease isoform X1 [K07765; EC 3.4.24.85]
SAR1A (102169074): GTP-binding protein SAR1a [K07953; EC 3.6.5.-]
SAR1B (102176037): GTP-binding protein SAR1b [K07953; EC 3.6.5.-]
CANX (102173831): calnexin [K08054]
PDIA3 (100860882): protein disulfide-isomerase A3 precursor [K08056; EC 5.3.4.1]
CALR (102185733): calreticulin [K08057]
PRKCSH (102168717): protein kinase C substrate 80K-H [K08288]
MBTPS1 (102183994): membrane-bound transcription factor site-1 protease [K08653; EC 3.4.21.112]
ERN1 (102173038): serine/threonine-protein kinase/endoribonuclease IRE1 [K08852; EC 2.7.11.1, 3.1.26.-]
EIF2AK3 (102185575): eukaryotic translation initiation factor 2-alpha kinase 3 [K08860; EC 2.7.11.1]
XBP1 (102184460): LOW QUALITY PROTEIN: X-box-binding protein 1 [K09027]
ATF6B (102171671): cyclic AMP-dependent transcription factor ATF-6 beta isoform X1 [K09049]
ATF6 (102184016): cyclic AMP-dependent transcription factor ATF-6 alpha [K09054]
SEC61B (102173297): protein transport protein Sec61 subunit beta [K09481]
HSPA4L (102176065): heat shock protein 110kDa [K09485]
HSPH1 (102187688): heat shock protein 110kDa [K09485]
HYOU1 (102173765): hypoxia up-regulated 1 [K09486]
HSP90B1 (102179454): endoplasmin [K09487]
HSPA5 (102185663): endoplasmic reticulum chaperone BiP precursor [K09490; EC 5.6.1.10]
DNAJA1 (102187862): dnaJ homolog subfamily A member 1 [K09502]
DNAJA2 (102173960): DnaJ homolog subfamily A member 2 [K09503]
DNAJB1 (102172345): DnaJ homolog subfamily B member 1 [K09507]
DNAJB2 (100861159): DnaJ homolog subfamily B member 2 [K09508]
DNAJB11 (102176459): DnaJ homolog subfamily B member 11 [K09517]
DNAJB12 (100861354): DnaJ homolog subfamily B member 12 [K09518]
DNAJC1 (102176139): DnaJ homolog subfamily C member 1 [K09521]
DNAJC3 (102188328): DnaJ homolog subfamily C member 3 [K09523]
DNAJC5B (102170162): DnaJ homolog subfamily C member 5 [K09525]
DNAJC5 (102178373): DnaJ homolog subfamily C member 5 [K09525]
DNAJC5G (102181606): DnaJ homolog subfamily C member 5 [K09525]
DNAJC10 (102182641): dnaJ homolog subfamily C member 10 [K09530; EC 1.8.4.-]
SEC63 (102190039): translocation protein SEC63 [K09540]
CRYAA (102185956): crystallin, alpha A [K09541]
CRYAB (102171725): crystallin, alpha B [K09542]
BAG1 (102189310): BAG family molecular chaperone regulator 1 [K09555]
106502246: BAG family molecular chaperone regulator 1-like [K09555]
BAG2 (102181822): BCL2-associated athanogene 2 [K09556]
STUB1 (102173988): E3 ubiquitin-protein ligase CHIP isoform X1 [K09561; EC 2.3.2.27]
HSPBP1 (102186044): hsp70-interacting protein [K09562]
P4HB (102169902): protein disulfide-isomerase [K09580; EC 5.3.4.1]
PDIA4 (102190380): protein disulfide-isomerase A4 [K09582; EC 5.3.4.1]
PDIA6 (102183699): protein disulfide-isomerase A6 [K09584; EC 5.3.4.1]
ERP29 (102168848): endoplasmic reticulum resident protein 29 [K09586]
LMAN1 (102174894): protein ERGIC-53 [K10080]
LMAN1L (102169058): lectin, mannose-binding 1-like [K10081]
LMAN2 (102178166): vesicular integral-membrane protein VIP36 isoform X1 [K10082]
EDEM1 (102187633): ER degradation enhancer, mannosidase alpha-like 1 [K10084]
EDEM2 (102170888): ER degradation enhancer, mannosidase alpha-like 2 [K10085]
EDEM3 (102174143): ER degradation enhancer, mannosidase alpha-like 3 [K10086]
OS9 (102171576): protein OS-9 [K10088]
FBXO2 (102169206): F-box only protein 2 [K10099]
102183714: F-box only protein 6 [K10100]
UBE2G1 (102181159): ubiquitin-conjugating enzyme E2 G1 [K10575; EC 2.3.2.23]
UBE2J1 (102175767): ubiquitin-conjugating enzyme E2 J1 isoform X1 [K10578; EC 2.3.2.23]
UBE4B (102171806): ubiquitin conjugation factor E4 B isoform X2 [K10597; EC 2.3.2.27]
SYVN1 (102171307): E3 ubiquitin-protein ligase synoviolin isoform X1 [K10601; EC 2.3.2.27]
AMFR (102186621): E3 ubiquitin-protein ligase AMFR [K10636; EC 2.3.2.36]
MARCHF6 (102169056): E3 ubiquitin-protein ligase MARCH6 [K10661; EC 2.3.2.27]
RNF185 (102170349): E3 ubiquitin-protein ligase RNF185 [K10666; EC 2.3.2.27]
RNF5 (102170648): E3 ubiquitin-protein ligase RNF5 isoform X1 [K10666; EC 2.3.2.27]
RAD23A (102177614): UV excision repair protein RAD23 homolog A isoform X1 [K10839]
RAD23B (102183790): UV excision repair protein RAD23 homolog B [K10839]
ERO1A (102190790): ERO1-like protein alpha [K10950; EC 1.8.4.-]
SEC61A2 (102173946): protein transport protein Sec61 subunit alpha isoform X1 [K10956]
SEC61A1 (102175814): protein transport protein Sec61 subunit alpha [K10956]
ERO1B (102179447): ERO1-like protein beta [K10976; EC 1.8.4.-]
DERL1 (102169311): derlin-1 [K11519]
UGGT1 (102172300): UDP-glucose:glycoprotein glucosyltransferase 1 [K11718; EC 2.4.1.-]
UGGT2 (102188605): UDP-glucose:glycoprotein glucosyltransferase 2 [K11718; EC 2.4.1.-]
ATXN3 (102188805): ataxin-3 isoform X1 [K11863; EC 3.4.22.-]
SEC62 (102180702): translocation protein SEC62 [K12275]
RPN1 (102175536): dolichyl-diphosphooligosaccharide---protein glycosyltransferase subunit 1 (ribophorin I) [K12666]
RPN2 (102181316): dolichyl-diphosphooligosaccharide---protein glycosyltransferase subunit 2 (ribophorin II) [K12667]
DAD1 (100860963): dolichyl-diphosphooligosaccharide---protein glycosyltransferase subunit DAD1/OST2 [K12668]
DDOST (102190564): dolichyl-diphosphooligosaccharide---protein glycosyltransferase subunit DDOST/WBP1 [K12670]
SSR1 (102168403): translocon-associated protein subunit alpha isoform X1 [K13249]
SSR2 (102180905): translocon-associated protein subunit beta isoform X1 [K13250]
SSR3 (102182445): translocon-associated protein subunit gamma [K13251]
VCP (102178357): transitional endoplasmic reticulum ATPase [K13525]
YOD1 (102177549): ubiquitin thioesterase OTU1 [K13719; EC 3.1.2.-]
TXNDC5 (102191195): thioredoxin domain-containing protein 5 [K13984; EC 5.3.4.1]
DERL3 (102181328): Derlin-2/3 [K13989]
DERL2 (102183636): Derlin-2/3 [K13989]
CKAP4 (102191023): cytoskeleton-associated protein 4 [K13999]
RRBP1 (102179863): ribosome-binding protein 1 [K14000]
SIL1 (102190218): nucleotide exchange factor SIL1 [K14001]
PREB (102180324): prolactin regulatory element-binding protein isoform X3 [K14003]
SEC13 (102184673): protein SEC13 homolog [K14004]
SEC31A (102175381): protein transport protein Sec31A isoform X1 [K14005]
SEC31B (102182375): protein transport protein Sec31B isoform X1 [K14005]
SEC23A (102186635): protein transport protein Sec23A [K14006]
SEC23B (102191348): LOW QUALITY PROTEIN: protein transport protein Sec23B [K14006]
SEC24C (100861084): protein transport protein Sec24C isoform X1 [K14007]
SEC24D (102170126): protein transport protein Sec24D isoform X1 [K14007]
SEC24B (102171587): protein transport protein Sec24B isoform X1 [K14007]
SEC24A (102176523): protein transport protein Sec24A isoform X1 [K14007]
ERLEC1 (102175863): endoplasmic reticulum lectin 1 [K14008]
BCAP31 (102182019): B-cell receptor-associated protein 31 [K14009]
TRAM1 (102169492): translocating chain-associated membrane protein 1 [K14010]
TRAM1L1 (102173539): translocating chain-associated membrane protein 1 [K14010]
UBXN6 (102171509): UBX domain-containing protein 6 [K14011]
NSFL1C (102179022): NSFL1 cofactor p47 isoform X1 [K14012]
SVIP (102184318): small VCP/p97-interacting protein [K14014]
NPLOC4 (102182168): nuclear protein localization protein 4 homolog [K14015]
UFD1 (102189335): ubiquitin fusion degradation protein 1 homolog isoform X1 [K14016]
PLAA (102170514): phospholipase A-2-activating protein [K14018]
PPP1R15A (102186898): protein phosphatase 1 regulatory subunit 15A [K14019]
WFS1 (102188574): wolfamin [K14020]
BAK1 (102170562): bcl-2 homologous antagonist/killer [K14021]
SELENOS (102179048): selenoprotein S [K14025]
SEL1L (102179859): SEL1 protein [K14026]
SEL1L2 (102186700): SEL1 protein [K14026]
HERPUD1 (102188888): homocysteine-responsive endoplasmic reticulum-resident ubiquitin-like domain member 1 protein [K14027]
TUSC3 (102171951): dolichyl-diphosphooligosaccharide---protein glycosyltransferase subunit MAGT1/TUSC3 [K19478]
MAGT1 (102186754): dolichyl-diphosphooligosaccharide---protein glycosyltransferase subunit MAGT1/TUSC3 [K19478]
108634555: dolichyl-diphosphooligosaccharide---protein glycosyltransferase subunit MAGT1/TUSC3 [K19478]
102182048: endoplasmic reticulum mannosyl-oligosaccharide 1,2-alpha-mannosidase isoform X1 [K23741; EC 3.2.1.209]
106501835: endoplasmic reticulum mannosyl-oligosaccharide 1,2-alpha-mannosidase-like [K23741; EC 3.2.1.209]
UBXN4 (100861372): UBX domain-containing protein 1/4 [K24348]
UBXN1 (102183667): UBX domain-containing protein 1/4 [K24348]
UBXN2A (102172817): UBX domain-containing protein 2A [K24349]
UBXN8 (100861098): UBX domain-containing protein 8 [K24351]
OSTC (102185905): oligosaccharyltransferase complex subunit OSTC [K26501]
108634094: oligosaccharyltransferase complex subunit OSTC [K26501]
TMEM258 (102177696): transmembrane protein 258 [K26502]
KRTCAP2 (102177578): dolichyl-diphosphooligosaccharide--protein glycosyltransferase subunit KCP2 [K28202]
